# Pomk
Organism: Rattus norvegicus (translated from human by orthology)
Evidence: text mining, prediction, high-throughput screens or automatic expansion of pathway diagrams; not curated as such by hand
Identifier: Q4V8A9
Protein name: Protein O-mannose kinase

Text-mined or predicted regulation:
1. Transcription factors without a cited paper, each regulates transcription of Pomk: A0A8I5ZMQ8, Rad21 [ENCODE-proximal]; A6K0R2 [RegNetwork, TRED, DoRothEA confidence D]; E2f4 [PAZAR, DoRothEA confidence D]